2-deoxy-D-ribose 1-phosphate degradation in Leptotrichia hofstadii

Class: Carbohydrate degradation. Proteins placed by automatic annotation (unreviewed entries).

Sub-pathway: D-glyceraldehyde 3-phosphate and acetaldehyde from 2-deoxy-alpha-D-ribose 1-phosphate
Step 2 of 2: deoxyribose-phosphate aldolase (EC 4.1.2.4). Genes: deoC (JCM16775_1695, A0A510JI68)
  2-deoxy-D-ribose 5-phosphate = D-glyceraldehyde 3-phosphate + acetaldehyde [RHEA:12821]
